L-methionine biosynthesis via salvage pathway in Gandjariella thermophila

Class: Amino-acid biosynthesis. Proteins placed by automatic annotation (unreviewed entries).

Sub-pathway: L-methionine from S-methyl-5-thio-alpha-D-ribose 1-phosphate
Step 1 of 6: S-methyl-5-thioribose-1-phosphate isomerase (EC 5.3.1.23). Genes: mtnA (GTS_20860, A0A4D4J9B9)
  5-(methylsulfanyl)-alpha-D-ribose 1-phosphate = 5-(methylsulfanyl)-D-ribulose 1-phosphate [RHEA:19989]
Step 2 of 6: methylthioribulose 1-phosphate dehydratase (EC 4.2.1.109). Genes: mtnB (GTS_07010, A0A4D4J2Q3)
  5-(methylsulfanyl)-D-ribulose 1-phosphate = 5-methylsulfanyl-2,3-dioxopentyl phosphate + H2O [RHEA:15549]
Step 3 of 6: acireductone synthase (EC 3.1.3.77). Genes: mtnC (GTS_07030, A0A4D4J1N5)
  5-methylsulfanyl-2,3-dioxopentyl phosphate + H2O = 1,2-dihydroxy-5-(methylsulfanyl)pent-1-en-3-one + phosphate [RHEA:21700]
Step 5 of 6: acireductone dioxygenase (Ni(2+)-requiring) (EC 1.13.11.53); acireductone dioxygenase (Fe(2+)-requiring) (EC 1.13.11.54). Genes: mtnD (GTS_07020, A0A4D4J365)
  1,2-dihydroxy-5-(methylsulfanyl)pent-1-en-3-one + O2 = 3-(methylsulfanyl)propanoate + CO + formate + 2 H(+) [RHEA:14161]
  1,2-dihydroxy-5-(methylsulfanyl)pent-1-en-3-one + O2 = 4-methylsulfanyl-2-oxobutanoate + formate + 2 H(+) [RHEA:24504]
